Phosphatidylethanolamine biosynthesis in Necator americanus

Class: Phospholipid metabolism. Proteins placed by automatic annotation (unreviewed entries).

Other members. Genes: NECAME_04831 (W2SMA4), NECAME_18386 (W2SUE8), NECAME_00599 (W2SZV7), NECAME_17241 (W2TSU3)
